One subsystem of EMBL GEMs Chthoniobacter flavus Ellin428, a genome-scale metabolic model of Chthoniobacter flavus Ellin428: 9 reactions and 7 genes.
The model file names no subsystems; reactions are grouped by the subsystem or pathway that their identifiers have in BiGG, VMH, KEGG or MetaCyc, so a group may be only a fragment of its pathway.

- Allantoate + H2O <-> (-)-Ureidoglycolate + Urea in the cytosol. Allantoate amidinohydrolase  reversible (EC 3.5.3.4), no gene assigned.
- ATP + 5-Phospho-alpha-D-ribose 1-diphosphate -> Diphosphate + 1-(5-Phosphoribosyl)-ATP in the cytosol. ATP phosphoribosyltransferase (EC 2.4.2.17), encoded by WP_006982987.1.
- H2O + 1-(5-Phosphoribosyl)-ATP -> H+ + Diphosphate + 1-(5-Phosphoribosyl)-AMP in the cytosol. Phosphoribosyl-ATP pyrophosphatase (EC 3.6.1.31), no gene assigned.
- H2O + 1-(5-Phosphoribosyl)-AMP -> 1-(5-Phosphoribosyl)-5-[(5-phosphoribosylamino)methylideneamino]imidazole-4-carboxamide in the cytosol. Phosphoribosyl-AMP cyclohydrolase (EC 3.5.4.19), encoded by WP_006977927.1.
- 1-(5-Phosphoribosyl)-5-[(5-phosphoribosylamino)methylideneamino]imidazole-4-carboxamide <-> 5-[(5-phospho-1-deoxyribulos-1-ylamino)methylideneamino]-1-(5-phosphoribosyl)imidazole-4-carboxamide in the cytosol. 1-(5-phosphoribosyl)-5-[(5-phosphoribosylamino)methylideneamino)imidazole-4-carboxamide isomerase (EC 5.3.1.16), encoded by WP_006978804.1.
- L-Glutamine + 5-[(5-phospho-1-deoxyribulos-1-ylamino)methylideneamino]-1-(5-phosphoribosyl)imidazole-4-carboxamide -> 5-Amino-1-(5-Phospho-D-ribosyl)imidazole-4-carboxamide + D-erythro-1-(Imidazol-4-yl)glycerol 3-phosphate + L-Glutamate + H+ in the cytosol. Imidazole-glycerol-3-phosphate synthase (EC 4.1.3.-), encoded by WP_006978792.1 or WP_006982253.1 or (WP_006978792.1 and WP_006982253.1).
- D-erythro-1-(Imidazol-4-yl)glycerol 3-phosphate -> H2O + 3-(Imidazol-4-yl)-2-oxopropyl phosphate in the cytosol. Imidazoleglycerol-phosphate dehydratase (EC 4.2.1.19), encoded by WP_006978793.1.
- H2O + L-Histidinol phosphate -> L-Histidinol + Phosphate in the cytosol. Histidinol-phosphatase (EC 3.1.3.15), encoded by WP_006981488.1.
- H2O + L-Histidinol + 2 NAD+ -> 3 H+ + L-Histidine + 2 NADH in the cytosol. Histidinol dehydrogenase (EC 1.1.1.23), no gene assigned.

Subsystem: Histidine metabolism